Organism: Yersinia pestis CO92
Source: YPES214092Cyc 21.5 (computationally predicted pathway/genome database)

Reactions in order:
1. phosphoenolpyruvate + D-erythrose 4-phosphate + H2O => 3-deoxy-D-arabino-heptulosonate-7-phosphate + phosphate (EC 2.5.1.54)
   enzyme: phospho-2-dehydro-3-deoxyheptonate aldolase, encoded by aroF (YPO3286), YPO1129a, aroH (YPO2411)
2. 3-deoxy-D-arabino-heptulosonate-7-phosphate => 3-dehydroquinate + phosphate (EC 4.2.3.4)
   enzyme: 3-dehydroquinate synthase, encoded by aroB (YPO0152)
3. 3-dehydroquinate => H2O + 3-dehydroshikimate (EC 4.2.1.10)
   enzyme: 3-dehydroquinate dehydratase, encoded by aroQ (YPO3660)
4. 3-dehydroshikimate + NAD(P)H + H+ => shikimate + NAD(P)+ (EC 1.1.1.282)
   no enzyme is linked to this step in the database
5. H+ + 3-dehydroshikimate + NADPH => shikimate + NADP+ (EC 1.1.1.25)
   enzyme: shikimate 5-dehydrogenase, encoded by aroE (YPO1610), aroE (YPO0246)
   follows step 3
6. shikimate + ATP => H+ + shikimate 3-phosphate + ADP (EC 2.7.1.71)
   enzyme: shikimate kinase II, encoded by aroL (YPO3215)
   enzyme: shikimate kinase I, encoded by aroK (YPO0151)
   follows step 4
7. shikimate 3-phosphate + phosphoenolpyruvate => 5-enolpyruvyl-shikimate 3-phosphate + phosphate (EC 2.5.1.19)
   enzyme: 3-phosphoshikimate 1-carboxyvinyltransferase, encoded by aroA (YPO1390)
8. 5-enolpyruvyl-shikimate 3-phosphate => phosphate + chorismate (EC 4.2.3.5)
   enzyme: chorismate synthase, encoded by aroC (YPO2751)

Genes (11): YPO_RS17370, aroG, YPO_RS13065, aroB, aroQ, YPO_RS09045, aroE, aroL, aroK, aroA, aroC

Pathway name: chorismate biosynthesis I

Identifier: ARO-PWY
Synonyms: aromatic amino acid biosynthesis; shikimate pathway
Pathway class: Chorismate Biosynthesis
Part of: superpathway of phenylalanine, tyrosine, and tryptophan biosynthesis; superpathway of tyrosine biosynthesis; superpathway of tryptophan biosynthesis; superpathway of phenylalanine biosynthesis
Sub-pathways: chorismate biosynthesis from 3-dehydroquinate; 3-dehydroquinate biosynthesis I
Linked pathways: D-erythrose 4-phosphate -> pentose phosphate pathway (non-oxidative branch)
Evidence: computational
